Organism: Glycine max
Source: MapMan bin assignment (MapMan store resource 533)

Genes assigned to this bin (2):
- LOC100788329 (replication factor C subunit 2)
- LOC100798331 (replication factor C subunit 2)

MapMan bin: Cell division > DNA replication > elongation > DNA-tracking platform > PCNA sliding clamp loader complex > component RFC4
Identifier: 13.1.3.4.2.4
Parent bin: Cell division > DNA replication > elongation > DNA-tracking platform > PCNA sliding clamp loader complex
